Pathway: Monobactam biosynthesis - Leuconostoc pseudomesenteroides
KEGG pathway lpse00261
Organism: Leuconostoc pseudomesenteroides (Prokaryotes > Bacteria > Bacilli > Leuconostoc)
The steps and any description are KEGG's general ones. This genome's genes are matched to them by orthology.
Class: Metabolism > Biosynthesis of other secondary metabolites

Monobactams are beta-lactam antibiotics containing a monocyclic beta-lactam nucleus, which is structurally different from penicillin and cephalosporin core structures with another fused ring. This diagram shows biosynthesis of nocardicin A, a naturally occurring monobactam, via the pentapeptide formed by condensation of L-4-hydroxyphenylglycine (L-pHPG), L-arginine and L-serine. Other naturally occurring monobactams are also shown but the biosynthetic pathway is not yet fully characterized. Sulfazecin and other 3-aminomonobactamic acid derivatives are derived from serine or threonine, and tabtoxinine-beta-lactam is a phytotoxin. Aztreonam, a synthetic monobactam originally isolated as SQ 26,180 from Chromobacterium violaceum, is the first clinically used monobactam.

Reactions
  L-Aspartate => 4-Phospho-L-aspartate. ATP + L-Aspartate <=> ADP + 4-Phospho-L-aspartate (R00480, EC 2.7.2.4). Catalysed by aspartate kinase: FGL85_06820.
  Pyruvate + L-Aspartate 4-semialdehyde => (2S,4S)-4-Hydroxy-2,3,4,5-tetrahydrodipicolinate. L-Aspartate 4-semialdehyde + Pyruvate <=> (2S,4S)-4-Hydroxy-2,3,4,5-tetrahydrodipicolinate + H2O (R10147, EC 4.3.3.7). Catalysed by 4-hydroxy-tetrahydrodipicolinate synthase: dapA (FGL85_05905).
  (2S,4S)-4-Hydroxy-2,3,4,5-tetrahydrodipicolinate => 2,3,4,5-Tetrahydrodipicolinate. 2,3,4,5-Tetrahydrodipicolinate + NAD+ + H2O <=> (2S,4S)-4-Hydroxy-2,3,4,5-tetrahydrodipicolinate + NADH + H+ (R04198, EC 1.17.1.8). Catalysed by 4-hydroxy-tetrahydrodipicolinate reductase: FGL85_05910.
  (2S,4S)-4-Hydroxy-2,3,4,5-tetrahydrodipicolinate => 2,3,4,5-Tetrahydrodipicolinate. 2,3,4,5-Tetrahydrodipicolinate + NADP+ + H2O <=> (2S,4S)-4-Hydroxy-2,3,4,5-tetrahydrodipicolinate + NADPH + H+ (R04199, EC 1.17.1.8). Catalysed by 4-hydroxy-tetrahydrodipicolinate reductase: FGL85_05910.

Other genes on the map
  FGL85_02870: aspartate-semialdehyde dehydrogenase [K00133; EC 1.2.1.11]
